A KEGG organism pathway
Organism: Theropithecus gelada (gelada) (Eukaryotes > Animals > Mammals > Primates)
The steps and any description are KEGG's general ones. This genome's genes are matched to them by orthology.

Reactions:
- 2-trans,6-trans-Farnesal => Farnesoic acid. 2-trans,6-trans-Farnesal + NAD+ + H2O <=> Farnesoic acid + NADH + H+ (R08146, EC 1.2.1.3). Catalysed by aldehyde dehydrogenase (NAD+): ALDH1B1 (112608057), ALDH3A2 (112609860), ALDH2 (112634095).

Name of this pathway: Insect hormone biosynthesis - Theropithecus gelada (gelada)
KEGG pathway tge00981
Class: Metabolism > Metabolism of terpenoids and polyketides
